Protein homeostasis > protein quality control > ER Quality Control (ERQC) machinery > BiP chaperone system > co-chaperone (ERdj3a)
Glycine max, MapMan bin assignment (MapMan store resource 533)

Identifier: 19.1.1.2.2
Parent bin: Protein homeostasis > protein quality control > ER Quality Control (ERQC) machinery > BiP chaperone system

Genes assigned to this bin (3):
- LOC100785691 (dnaJ protein ERDJ3A)
- LOC100796871 (dnaJ protein ERDJ3A)
- LOC102660187 (dnaJ protein ERDJ3A)
